# DNA replication - Proteus sp. CD3
KEGG pathway prot03030
Organism: Proteus sp. CD3 (Prokaryotes > Bacteria > Enterobacteria > Proteus)
Projected from a reference pathway through KEGG orthologs, so not all of it need apply to this organism.
Class: Genetic Information Processing > Replication and repair

A complex network of interacting proteins and enzymes is required for DNA replication. Generally, DNA replication follows a multistep enzymatic pathway. At the DNA replication fork, a DNA helicase (DnaB or MCM complex) precedes the DNA synthetic machinery and unwinds the duplex parental DNA in cooperation with the SSB or RPA. On the leading strand, replication occurs continuously in a 5 to 3 direction, whereas on the lagging strand, DNA replication occurs discontinuously by synthesis and joining of short Okazaki fragments. In prokaryotes, the leading strand replication apparatus consists of a DNA polymerase (pol III core), a sliding clamp (beta), and a clamp loader (gamma delta complex). The DNA primase (DnaG) is needed to form RNA primers. Normally, during replication of the lagging-strand DNA template, an RNA primer is removed either by an RNase H or by the 5 to 3 exonuclease activity of DNA pol I, and the DNA ligase joins the Okazaki fragments. In eukaryotes, three DNA polymerases (alpha, delta, and epsilon) have been identified. DNA primase forms a permanent complex with DNA polymerase alpha. PCNA and RFC function as a clamp and a clamp loader. FEN 1 and RNase H1 remove the RNA from the Okazaki fragments and DNA ligase I joins the DNA.

Genes
* BTA34_05065: DNA polymerase II [K02345; EC 2.7.7.7]
* BTA34_09585: DNA polymerase III subunit theta [K02345; EC 2.7.7.7]
* BTA34_02845: DNA polymerase III subunit epsilon [K02342; EC 2.7.7.7]
* BTA34_13195: DNA polymerase III subunit alpha [K02337; EC 2.7.7.7]
* BTA34_02380: DNA polymerase III subunit gamma/tau [K02343; EC 2.7.7.7]
* BTA34_05480: DNA polymerase III subunit delta' [K02341; EC 2.7.7.7]
* BTA34_03725: DNA polymerase III subunit delta [K02340; EC 2.7.7.7]
* BTA34_14105: DNA polymerase III subunit psi [K02344; EC 2.7.7.7]
* BTA34_00390: DNA polymerase III subunit chi [K02339; EC 2.7.7.7]
* BTA34_16885: DNA polymerase III subunit beta [K02338; EC 2.7.7.7]
* BTA34_14970: replicative DNA helicase [K02314; EC 5.6.2.3]
* BTA34_13680: DNA primase [K02316; EC 2.7.7.101]
* BTA34_15000: single-stranded DNA-binding protein [K03111]
* BTA34_02840: ribonuclease HI [K03469; EC 3.1.26.4]
* BTA34_13200: ribonuclease HII [K03470; EC 3.1.26.4]
* BTA34_15425: DNA polymerase I [K02335; EC 2.7.7.7]
* ligA (BTA34_10865): DNA ligase (NAD(+)) LigA [K01972; EC 6.5.1.2]
